Peaxi162Scf00004g02328 targets (part 1 of 2)
Petunia axillaris, PlantRegMap

Method: promoter scan with the factor's binding motif, no further support

Genes with the motif in their promoter (2206):
Peaxi162Scf00017g00155, Peaxi162Scf01312g00039, Peaxi162Scf00451g00035, Peaxi162Scf00064g01321, Peaxi162Scf01023g00012, Peaxi162Scf00051g00193, Peaxi162Scf00003g04832, Peaxi162Scf00062g00922, Peaxi162Scf00282g00011, Peaxi162Scf00350g00058, Peaxi162Scf00241g00324, Peaxi162Scf01189g00009, Peaxi162Scf00000g00843, Peaxi162Scf00117g00094, Peaxi162Scf00363g00327, Peaxi162Scf00459g00837, Peaxi162Scf00717g00217, Peaxi162Scf00075g01235, Peaxi162Scf00546g00422, Peaxi162Scf00051g01410, Peaxi162Scf00132g00084, Peaxi162Scf00535g00321, Peaxi162Scf00008g02313, Peaxi162Scf00017g00161, Peaxi162Scf00304g00085,
Peaxi162Scf00684g00582, Peaxi162Scf00154g00716, Peaxi162Scf00665t00001, Peaxi162Scf00705g00028, Peaxi162Scf01385g00031, Peaxi162Scf00549g10014, Peaxi162Scf00433g00075, Peaxi162Scf01184g00135, Peaxi162Scf00820g00006, Peaxi162Scf00150g10111, Peaxi162Scf00392g00732, Peaxi162Scf00209g00937, Peaxi162Scf00270g00419, Peaxi162Scf00770g00037, Peaxi162Scf00270g00915, Peaxi162Scf00591g00515, Peaxi162Scf01221g00029, Peaxi162Scf00080g00095, Peaxi162Scf01017g00016, Peaxi162Scf00057g00095, Peaxi162Scf79264g00001, Peaxi162Scf00045g01930, Peaxi162Scf00119g00159, Peaxi162Scf00692g00113, Peaxi162Scf00035g02213,
Peaxi162Scf01514g00005, Peaxi162Scf00014g00294, Peaxi162Scf00747g00122, Peaxi162Scf00003g05367, Peaxi162Scf00462g00028, Peaxi162Scf00831g00213, Peaxi162Scf01161g00115, Peaxi162Scf00788g00033, Peaxi162Scf00298g00021, Peaxi162Scf00401g00117, Peaxi162Scf00134g00913, Peaxi162Scf00080g00520, Peaxi162Scf00005g02610, Peaxi162Scf00623g00518, Peaxi162Scf00231g00328, Peaxi162Scf00391g00533, Peaxi162Scf00310g00057, Peaxi162Scf00467g00915, Peaxi162Scf00001g00284, Peaxi162Scf00398g00042, Peaxi162Scf00883g00078, Peaxi162Scf00128g01112, Peaxi162Scf00066g01630, Peaxi162Scf00116g00017, Peaxi162Scf00001g00116,
Peaxi162Scf00264g00860, Peaxi162Scf01662g00005, Peaxi162Scf00166g00046, Peaxi162Scf00245g00136, Peaxi162Scf00516g00671, Peaxi162Scf00793g00338, Peaxi162Scf01246g00012, Peaxi162Scf00075g01812, Peaxi162Scf00104g00818, Peaxi162Scf00269g00079, Peaxi162Scf00620g00026, Peaxi162Scf00284g00077, Peaxi162Scf00108g00412, Peaxi162Scf00003g05358, Peaxi162Scf00017g02338, Peaxi162Scf00981g00420, Peaxi162Scf00064g00099, Peaxi162Scf00498g00445, Peaxi162Scf01149g00018, Peaxi162Scf00227g00915, Peaxi162Scf01132g00351, Peaxi162Scf01276g00042, Peaxi162Scf00038g02114, Peaxi162Scf00274g00023, Peaxi162Scf00368g00039,
Peaxi162Scf00314g00720, Peaxi162Scf00178g00132, Peaxi162Scf00198g00124, Peaxi162Scf00212g00715, Peaxi162Scf00228g00024, Peaxi162Scf00001g00124, Peaxi162Scf01163g00119, Peaxi162Scf00258g00728, Peaxi162Scf00192g00216, Peaxi162Scf01208g00145, Peaxi162Scf00171g00525, Peaxi162Scf01229g00411, Peaxi162Scf00017g00282, Peaxi162Scf00672g00515, Peaxi162Scf01029g00016, Peaxi162Scf00076g00320, Peaxi162Scf00007g01730, Peaxi162Scf00424g00032, Peaxi162Scf00479g00435, Peaxi162Scf00170g01331, Peaxi162Scf00195g00313, Peaxi162Scf00402g00931, Peaxi162Scf00413g00516, Peaxi162Scf00298g00054, Peaxi162Scf00983g00005,
Peaxi162Scf00818g10018, Peaxi162Scf00021g00922, Peaxi162Scf01313g10029, Peaxi162Scf00919g00434, Peaxi162Scf00089g00241, Peaxi162Scf00038g01736, Peaxi162Scf00023g00113, Peaxi162Scf00129g01539, Peaxi162Scf00710g00415, Peaxi162Scf83466g00002, Peaxi162Scf00136g00032, Peaxi162Scf00231g01116, Peaxi162Scf01217g00009, Peaxi162Scf00170g00822, Peaxi162Scf00689g00562, Peaxi162Scf00207g00046, Peaxi162Scf00050g01717, Peaxi162Scf00951g00331, Peaxi162Scf01060t00001, Peaxi162Scf00100g00020, Peaxi162Scf00062g00128, Peaxi162Scf00125g00511, Peaxi162Scf00517g00314, Peaxi162Scf00189g00922, Peaxi162Scf00222g00059,
Peaxi162Scf00047g00009, Peaxi162Scf00286g00529, Peaxi162Scf00386g00511, Peaxi162Scf00270g00024, Peaxi162Scf00011g01619, Peaxi162Scf01115g00110, Peaxi162Scf00789g00216, Peaxi162Scf00873g00113, Peaxi162Scf00020g01122, Peaxi162Scf00362g00102, Peaxi162Scf00263g00922, Peaxi162Scf00231g00029, Peaxi162Scf00170g00820, Peaxi162Scf00825g00024, Peaxi162Scf00027g00245, Peaxi162Scf00165g00082, Peaxi162Scf00339g00047, Peaxi162Scf00166g00626, Peaxi162Scf00187g00114, Peaxi162Scf00009g00525, Peaxi162Scf01070g00024, Peaxi162Scf00389g00942, Peaxi162Scf00002g00092, Peaxi162Scf00357g00724, Peaxi162Scf03294g00015,
Peaxi162Scf00790g00017, Peaxi162Scf00067g00027, Peaxi162Scf00366g00813, Peaxi162Scf00126g00812, Peaxi162Scf00295g00033, Peaxi162Scf00013g00140, Peaxi162Scf00019g00016, Peaxi162Scf00604g00026, Peaxi162Scf00957g00015, Peaxi162Scf00657g00068, Peaxi162Scf01024g00326, Peaxi162Scf00419g00016, Peaxi162Scf00036g00915, Peaxi162Scf01122g00017, Peaxi162Scf00362g01152, Peaxi162Scf00132g00524, Peaxi162Scf00213g01611, Peaxi162Scf00139g00016, Peaxi162Scf00248g00312, Peaxi162Scf00029g00007, Peaxi162Scf00145g00916, Peaxi162Scf00170g00321, Peaxi162Scf01035g00114, Peaxi162Scf00714g00427, Peaxi162Scf00188g00009,
Peaxi162Scf00006g01613, Peaxi162Scf00802g00235, Peaxi162Scf01127g00002, Peaxi162Scf00888g00018, Peaxi162Scf00021g00218, Peaxi162Scf00459g00081, Peaxi162Scf00764g00013, Peaxi162Scf00416g00310, Peaxi162Scf00328g00527, Peaxi162Scf00132g00081, Peaxi162Scf00523g00056, Peaxi162Scf00010g02017, Peaxi162Scf00240g01429, Peaxi162Scf00876g00439, Peaxi162Scf01256g00225, Peaxi162Scf00329g00933, Peaxi162Scf02113t00001, Peaxi162Scf00218g00813, Peaxi162Scf00222g00316, Peaxi162Scf01107g00014, Peaxi162Scf00077t00161, Peaxi162Scf00433g00067, Peaxi162Scf00065g01522, Peaxi162Scf00610g00313, Peaxi162Scf00190g01010,
Peaxi162Scf00543g00216, Peaxi162Scf00062g00930, Peaxi162Scf00108g00172, Peaxi162Scf01650g00041, Peaxi162Scf00119g01533, Peaxi162Scf00114g00212, Peaxi162Scf00066g00086, Peaxi162Scf01129g00001, Peaxi162Scf00179g00923, Peaxi162Scf00428g00114, Peaxi162Scf00591g00511, Peaxi162Scf00057g00036, Peaxi162Scf00361g00092, Peaxi162Scf00439g00012, Peaxi162Scf00309g00622, Peaxi162Scf01416g00119, Peaxi162Scf01228g00005, Peaxi162Scf00418g00116, Peaxi162Scf00637g00004, Peaxi162Scf00683g00459, Peaxi162Scf00720g00046, Peaxi162Scf01475g00015, Peaxi162Scf00906g00213, Peaxi162Scf00061g00917, Peaxi162Scf00196g00325,
Peaxi162Scf00318g00024, Peaxi162Scf00133g00613, Peaxi162Scf00045g00203, Peaxi162Scf00407g00042, Peaxi162Scf01002g00120, Peaxi162Scf00938g00212, Peaxi162Scf00460g00511, Peaxi162Scf01106g00012, Peaxi162Scf00006g00087, Peaxi162Scf00774g00126, Peaxi162Scf00690g00118, Peaxi162Scf00104g01210, Peaxi162Scf00583g00012, Peaxi162Scf00021g00046, Peaxi162Scf00354g00224, Peaxi162Scf00043g02713, Peaxi162Scf01310g00032, Peaxi162Scf00071g00937, Peaxi162Scf00151g00820, Peaxi162Scf01254g00031, Peaxi162Scf00222g00238, Peaxi162Scf00040g00320, Peaxi162Scf00258g00821, Peaxi162Scf00084g01113, Peaxi162Scf00253g00061,
Peaxi162Scf00154g00132, Peaxi162Scf00182g01116, Peaxi162Scf00022g00037, Peaxi162Scf00015g00005, Peaxi162Scf01294g00118, Peaxi162Scf00276g01015, Peaxi162Scf01216g00030, Peaxi162Scf00024g01821, Peaxi162Scf00444g00839, Peaxi162Scf00138g00091, Peaxi162Scf01327g00135, Peaxi162Scf00332g00530, Peaxi162Scf00130g01210, Peaxi162Scf00351g00530, Peaxi162Scf00815g00314, Peaxi162Scf00031g02716, Peaxi162Scf00883g00510, Peaxi162Scf00525g00817, Peaxi162Scf00035g00092, Peaxi162Scf00129g00635, Peaxi162Scf00213g01732, Peaxi162Scf00536g00915, Peaxi162Scf00038g02432, Peaxi162Scf00740g00565, Peaxi162Scf00340g00061,
Peaxi162Scf00569g10016, Peaxi162Scf00541g00613, Peaxi162Scf00020g00813, Peaxi162Scf00235g00720, Peaxi162Scf00802g00027, Peaxi162Scf00437g00026, Peaxi162Scf01302g00038, Peaxi162Scf00401g00122, Peaxi162Scf00353g00616, Peaxi162Scf00853g00004, Peaxi162Scf00351g00911, Peaxi162Scf01446g00005, Peaxi162Scf00160g01764, Peaxi162Scf00392g00730, Peaxi162Scf00011g00819, Peaxi162Scf00111g00062, Peaxi162Scf00364g00057, Peaxi162Scf00751g00316, Peaxi162Scf00941g00312, Peaxi162Scf00054g00197, Peaxi162Scf00006g00099, Peaxi162Scf00095g00001, Peaxi162Scf00209g00948, Peaxi162Scf00959g00022, Peaxi162Scf00881g00228,
Peaxi162Scf00207g01354, Peaxi162Scf00406g01118, Peaxi162Scf00171g00132, Peaxi162Scf00944g00017, Peaxi162Scf00135g00213, Peaxi162Scf00232g00076, Peaxi162Scf00045g00142, Peaxi162Scf00947g00117, Peaxi162Scf00049g00019, Peaxi162Scf00314g00625, Peaxi162Scf00828g00116, Peaxi162Scf00152g00245, Peaxi162Scf00140g01357, Peaxi162Scf00003g04240, Peaxi162Scf00643g00003, Peaxi162Scf00149g01015, Peaxi162Scf01139g00005, Peaxi162Scf00059g00016, Peaxi162Scf00626g00110, Peaxi162Scf00038g02342, Peaxi162Scf00670g00348, Peaxi162Scf00652g00017, Peaxi162Scf00200g01611, Peaxi162Scf00709g00310, Peaxi162Scf00228g00056,
Peaxi162Scf00258g00928, Peaxi162Scf00141g00214, Peaxi162Scf00018g00081, Peaxi162Scf00141g00921, Peaxi162Scf00027g02615, Peaxi162Scf00197g00050, Peaxi162Scf00833g00024, Peaxi162Scf00363g00321, Peaxi162Scf00004g00283, Peaxi162Scf00739g00425, Peaxi162Scf00429g00714, Peaxi162Scf00065g00017, Peaxi162Scf00241g00148, Peaxi162Scf00013g03439, Peaxi162Scf01517g00134, Peaxi162Scf00126g00813, Peaxi162Scf00286g00082, Peaxi162Scf00015g02224, Peaxi162Scf00559g00315, Peaxi162Scf00131g00510, Peaxi162Scf00145g00144, Peaxi162Scf00010g00351, Peaxi162Scf00025g00327, Peaxi162Scf00004g01815, Peaxi162Scf00651g00012,
Peaxi162Scf00024g00024, Peaxi162Scf00005g04511, Peaxi162Scf00330g00128, Peaxi162Scf00345g00066, Peaxi162Scf00042g00125, Peaxi162Scf02754g00118, Peaxi162Scf00684g00045, Peaxi162Scf00562g00002, Peaxi162Scf00149g00075, Peaxi162Scf00015g00527, Peaxi162Scf08257g00003, Peaxi162Scf00102g00214, Peaxi162Scf00095g01016, Peaxi162Scf00196g00106, Peaxi162Scf00019g01111, Peaxi162Scf00199g00062, Peaxi162Scf00212g00516, Peaxi162Scf00029g02412, Peaxi162Scf00628g00516, Peaxi162Scf00066g00427, Peaxi162Scf00658g00627, Peaxi162Scf00209g00012, Peaxi162Scf00335g00087, Peaxi162Scf00744g00021, Peaxi162Scf00192g01411,
Peaxi162Scf00570g00076, Peaxi162Scf00801g00216, Peaxi162Scf00128g00139, Peaxi162Scf00252g00228, Peaxi162Scf00374g00031, Peaxi162Scf00003g01016, Peaxi162Scf00262g00619, Peaxi162Scf00147g00710, Peaxi162Scf00904g00474, Peaxi162Scf00991g00210, Peaxi162Scf01247g00111, Peaxi162Scf00187g01013, Peaxi162Scf01208g00156, Peaxi162Scf00003g03926, Peaxi162Scf00622g00016, Peaxi162Scf00038g01729, Peaxi162Scf00338g00218, Peaxi162Scf00789g00530, Peaxi162Scf01216g00039, Peaxi162Scf00119g01015, Peaxi162Scf00038g02243, Peaxi162Scf00102g00521, Peaxi162Scf01092g00129, Peaxi162Scf00129g00042, Peaxi162Scf00035g02915,
Peaxi162Scf00473g10011, Peaxi162Scf00854g00049, Peaxi162Scf01108g00121, Peaxi162Scf00059g01920, Peaxi162Scf00860g00435, Peaxi162Scf00713g00216, Peaxi162Scf00021g00118, Peaxi162Scf01056g00116, Peaxi162Scf00700g00422, Peaxi162Scf00013g00037, Peaxi162Scf00013g00341, Peaxi162Scf01132g00321, Peaxi162Scf00897g00114, Peaxi162Scf00392g00419, Peaxi162Scf00695g00008, Peaxi162Scf00441g00015, Peaxi162Scf00608g00317, Peaxi162Scf00328g00103, Peaxi162Scf00067g00235, Peaxi162Scf00129g00742, Peaxi162Scf00045g00455, Peaxi162Scf00059g00716, Peaxi162Scf00207g00444, Peaxi162Scf00299g00547, Peaxi162Scf00102g00106,
Peaxi162Scf00052g02011, Peaxi162Scf00386g00922, Peaxi162Scf00011g00157, Peaxi162Scf00095g00610, Peaxi162Scf00715g00216, Peaxi162Scf00401g00215, Peaxi162Scf00517g00042, Peaxi162Scf00060g00176, Peaxi162Scf00352g00213, Peaxi162Scf00111g00123, Peaxi162Scf00928g00147, Peaxi162Scf00083g01217, Peaxi162Scf00328g00724, Peaxi162Scf00396g00136, Peaxi162Scf00267g00132, Peaxi162Scf00052g01813, Peaxi162Scf00013g00321, Peaxi162Scf00316g00049, Peaxi162Scf00229g01010, Peaxi162Scf00619g00046, Peaxi162Scf00363g00318, Peaxi162Scf00111g00632, Peaxi162Scf00450g00736, Peaxi162Scf00070g00319, Peaxi162Scf00544g00106,
Peaxi162Scf00006g00317, Peaxi162Scf00007g00129, Peaxi162Scf00033g00415, Peaxi162Scf00069g00510, Peaxi162Scf00073g01924, Peaxi162Scf00411g00710, Peaxi162Scf00991g00015, Peaxi162Scf00069g00202, Peaxi162Scf00612g00056, Peaxi162Scf00152g00154, Peaxi162Scf00003g00267, Peaxi162Scf00069g01736, Peaxi162Scf00848g00013, Peaxi162Scf00007g02858, Peaxi162Scf00111g01468, Peaxi162Scf00041g02010, Peaxi162Scf00034g00911, Peaxi162Scf00316g00327, Peaxi162Scf00362g00249, Peaxi162Scf00002g02412, Peaxi162Scf00182g00014, Peaxi162Scf00021g02317, Peaxi162Scf00017g00911, Peaxi162Scf00344g00092, Peaxi162Scf00132g00062,
Peaxi162Scf00041g01424, Peaxi162Scf00795g00016, Peaxi162Scf00071g00532, Peaxi162Scf00050g00101, Peaxi162Scf00338g00223, Peaxi162Scf00702g00617, Peaxi162Scf00964g00144, Peaxi162Scf00449g00045, Peaxi162Scf00576g00126, Peaxi162Scf00981g00020, Peaxi162Scf00668g00438, Peaxi162Scf00069g00220, Peaxi162Scf00213g01418, Peaxi162Scf00003g01724, Peaxi162Scf00394g00621, Peaxi162Scf00724g00713, Peaxi162Scf00126g00124, Peaxi162Scf00767g00518, Peaxi162Scf00385g00010, Peaxi162Scf01343g00112, Peaxi162Scf00324g00011, Peaxi162Scf00009g00620, Peaxi162Scf00732g00043, Peaxi162Scf00072g00089, Peaxi162Scf00477g00214,
Peaxi162Scf00033g00251, Peaxi162Scf00075g01236, Peaxi162Scf00100g00816, Peaxi162Scf00128g00134, Peaxi162Scf01159g00217, Peaxi162Scf01452g00006, Peaxi162Scf00036g01015, Peaxi162Scf00103g00144, Peaxi162Scf00021g02112, Peaxi162Scf00048g02226, Peaxi162Scf00616g00064, Peaxi162Scf00146g01127, Peaxi162Scf00084g00410, Peaxi162Scf00608g00052, Peaxi162Scf00026g03113, Peaxi162Scf00115g00135, Peaxi162Scf00282g00137, Peaxi162Scf00220g00211, Peaxi162Scf00005g04210, Peaxi162Scf00024g01711, Peaxi162Scf00335g00107, Peaxi162Scf00679g00016, Peaxi162Scf00332g00756, Peaxi162Scf00828g00032, Peaxi162Scf00049g02512,
Peaxi162Scf00503g00417, Peaxi162Scf00316g00329, Peaxi162Scf00370g00012, Peaxi162Scf00577g00036, Peaxi162Scf00016g03455, Peaxi162Scf00683g00033, Peaxi162Scf00064g00433, Peaxi162Scf00348g00052, Peaxi162Scf00423g00727, Peaxi162Scf00218g02111, Peaxi162Scf00450g00863, Peaxi162Scf00031g00258, Peaxi162Scf00386g00010, Peaxi162Scf00228g00019, Peaxi162Scf00160g01234, Peaxi162Scf00068g01810, Peaxi162Scf00171g00619, Peaxi162Scf01625g00006, Peaxi162Scf00034g01613, Peaxi162Scf01159g00027, Peaxi162Scf00401g00082, Peaxi162Scf00281g00059, Peaxi162Scf00045t00001, Peaxi162Scf00152g00111, Peaxi162Scf00003g03942,
Peaxi162Scf00889g00224, Peaxi162Scf01165g00215, Peaxi162Scf00223g01516, Peaxi162Scf00022g00204, Peaxi162Scf00493g00316, Peaxi162Scf00003g03421, Peaxi162Scf00016g00234, Peaxi162Scf01574g00001, Peaxi162Scf00431g00411, Peaxi162Scf00017g03040, Peaxi162Scf00139g01117, Peaxi162Scf00912g00114, Peaxi162Scf00171g00094, Peaxi162Scf00251g01217, Peaxi162Scf00065g01533, Peaxi162Scf00009g02317, Peaxi162Scf00095g00921, Peaxi162Scf00185g00159, Peaxi162Scf00835g00120, Peaxi162Scf00128g00020, Peaxi162Scf00152g01127, Peaxi162Scf00752g00410, Peaxi162Scf00025g02322, Peaxi162Scf00132g00056, Peaxi162Scf00027g00254,
Peaxi162Scf00009g00026, Peaxi162Scf00195g01223, Peaxi162Scf00066g00519, Peaxi162Scf00433g00411, Peaxi162Scf00895g00310, Peaxi162Scf00618g00415, Peaxi162Scf01107g00001, Peaxi162Scf00122g02215, Peaxi162Scf00264g00089, Peaxi162Scf00074g01618, Peaxi162Scf00077g00085, Peaxi162Scf00202g00012, Peaxi162Scf00791g00422, Peaxi162Scf00258g00118, Peaxi162Scf00825g00424, Peaxi162Scf00299g00724, Peaxi162Scf00894g00027, Peaxi162Scf00332g00112, Peaxi162Scf01270g00119, Peaxi162Scf01434g00014, Peaxi162Scf00540g00126, Peaxi162Scf00373g00510, Peaxi162Scf01132g00017, Peaxi162Scf01081g00019, Peaxi162Scf00828g00210,
Peaxi162Scf01195g00116, Peaxi162Scf00045g01116, Peaxi162Scf00066g01414, Peaxi162Scf00034g00317, Peaxi162Scf00683g00158, Peaxi162Scf00538g00314, Peaxi162Scf00763g00326, Peaxi162Scf00011g00533, Peaxi162Scf00065g00077, Peaxi162Scf00059g00068, Peaxi162Scf00087g00015, Peaxi162Scf00207g00023, Peaxi162Scf00200g01819, Peaxi162Scf00723g00045, Peaxi162Scf01160g00112, Peaxi162Scf00332g00629, Peaxi162Scf00070g00028, Peaxi162Scf00130g01324, Peaxi162Scf00041g02617, Peaxi162Scf00399g00924, Peaxi162Scf00858g00315, Peaxi162Scf00452g00840, Peaxi162Scf00752g00069, Peaxi162Scf00237g00182, Peaxi162Scf00301g00518,
Peaxi162Scf00069g02134, Peaxi162Scf00226g00715, Peaxi162Scf00615g00019, Peaxi162Scf01030t00001, Peaxi162Scf00314g00086, Peaxi162Scf00691g00318, Peaxi162Scf00785g00317, Peaxi162Scf00203g00126, Peaxi162Scf00077t00162, Peaxi162Scf00254g00518, Peaxi162Scf00982g00013, Peaxi162Scf00853g00003, Peaxi162Scf00159g00111, Peaxi162Scf00416g00004, Peaxi162Scf00406g00211, Peaxi162Scf00907g00014, Peaxi162Scf00338g00002, Peaxi162Scf00436g00044, Peaxi162Scf00498g00131, Peaxi162Scf00014g02715, Peaxi162Scf00066g00082, Peaxi162Scf00175g00118, Peaxi162Scf28252g00005, Peaxi162Scf00018g00181, Peaxi162Scf00033g01514,
Peaxi162Scf00078g00146, Peaxi162Scf00047g00243, Peaxi162Scf00793g00346, Peaxi162Scf00011g00530, Peaxi162Scf00017g02219, Peaxi162Scf00203g01318, Peaxi162Scf00288g01211, Peaxi162Scf01174g00006, Peaxi162Scf00475g00029, Peaxi162Scf00140g01134, Peaxi162Scf00020g00152, Peaxi162Scf00427g00616, Peaxi162Scf00069g00212, Peaxi162Scf00886g00003, Peaxi162Scf00812g00041, Peaxi162Scf00442g00819, Peaxi162Scf00382g00034, Peaxi162Scf00140g00812, Peaxi162Scf00459g00840, Peaxi162Scf00128g01527, Peaxi162Scf00471g00071, Peaxi162Scf01253g00018, Peaxi162Scf00721g00044, Peaxi162Scf00196g00612, Peaxi162Scf00451g00014,
Peaxi162Scf00160g01767, Peaxi162Scf00067g01920, Peaxi162Scf00402g00936, Peaxi162Scf00444g00247, Peaxi162Scf00026g00288, Peaxi162Scf00066g01518, Peaxi162Scf00138g01512, Peaxi162Scf00089g00334, Peaxi162Scf00231g00915, Peaxi162Scf00020g00076, Peaxi162Scf00092g00152, Peaxi162Scf00733g00035, Peaxi162Scf00700g00725, Peaxi162Scf00412g00086, Peaxi162Scf00160g01112, Peaxi162Scf00230g00019, Peaxi162Scf00486g01028, Peaxi162Scf00194g01044, Peaxi162Scf00786g00327, Peaxi162Scf01955g00005, Peaxi162Scf00012g02112, Peaxi162Scf00763g00212, Peaxi162Scf00245g00034, Peaxi162Scf00146g01316, Peaxi162Scf00178g00113,
Peaxi162Scf00315g00820, Peaxi162Scf00397g00519, Peaxi162Scf00646g00325, Peaxi162Scf00011g01628, Peaxi162Scf00225g00412, Peaxi162Scf00597g00079, Peaxi162Scf00092g01013, Peaxi162Scf00546g00420, Peaxi162Scf00495g00013, Peaxi162Scf01571g00003, Peaxi162Scf00543g00420, Peaxi162Scf00004g04520, Peaxi162Scf00420g00913, Peaxi162Scf00377g00074, Peaxi162Scf00001t00601, Peaxi162Scf00498g00448, Peaxi162Scf00102g01217, Peaxi162Scf00195g00083, Peaxi162Scf00074g00621, Peaxi162Scf00362g00347, Peaxi162Scf00088g01011, Peaxi162Scf00297g00082, Peaxi162Scf00409g00220, Peaxi162Scf00879g00020, Peaxi162Scf00391g00017,
Peaxi162Scf00123g00096, Peaxi162Scf00286g10017, Peaxi162Scf00216g00027, Peaxi162Scf00761g00071, Peaxi162Scf00585g00061, Peaxi162Scf00160g00835, Peaxi162Scf01294g00231, Peaxi162Scf00695g00039, Peaxi162Scf00281g00313, Peaxi162Scf00652g00013, Peaxi162Scf00078g01336, Peaxi162Scf00066g00072, Peaxi162Scf00312g00614, Peaxi162Scf00060g00126, Peaxi162Scf00207g00948, Peaxi162Scf00939g00229, Peaxi162Scf01365g00030, Peaxi162Scf00564g00518, Peaxi162Scf00467g00610, Peaxi162Scf00420g00330, Peaxi162Scf00284g00228, Peaxi162Scf00286g00729, Peaxi162Scf01024g00007, Peaxi162Scf00281g00094, Peaxi162Scf00373g00139,
Peaxi162Scf00086g00432, Peaxi162Scf00047g00519, Peaxi162Scf00002g00413, Peaxi162Scf00001g10213, Peaxi162Scf00330g01217, Peaxi162Scf00196g00053, Peaxi162Scf00347g00120, Peaxi162Scf00045g02038, Peaxi162Scf00939g00212, Peaxi162Scf00445g00092, Peaxi162Scf00095g00217, Peaxi162Scf00818g00020, Peaxi162Scf00585g01020, Peaxi162Scf01525g00001, Peaxi162Scf00132g00233, Peaxi162Scf00688g00310, Peaxi162Scf00066g01932, Peaxi162Scf00104g00061, Peaxi162Scf00194g00014, Peaxi162Scf00689g00336, Peaxi162Scf00058g02710, Peaxi162Scf00528g00063, Peaxi162Scf00430g00023, Peaxi162Scf00668g00027, Peaxi162Scf00194t00061,
Peaxi162Scf00036g01624, Peaxi162Scf00009g00027, Peaxi162Scf00102g00730, Peaxi162Scf00270g00516, Peaxi162Scf00502g00827, Peaxi162Scf00183g01421, Peaxi162Scf00135g01424, Peaxi162Scf00576g00051, Peaxi162Scf00406g01117, Peaxi162Scf00673g00126, Peaxi162Scf00705g00017, Peaxi162Scf00392g00414, Peaxi162Scf00527g00063, Peaxi162Scf00182g00119, Peaxi162Scf00132g00522, Peaxi162Scf00026g01510, Peaxi162Scf00204g00216, Peaxi162Scf00037g00238, Peaxi162Scf00420g00249, Peaxi162Scf00149g00225, Peaxi162Scf00045g02037, Peaxi162Scf00111g00009, Peaxi162Scf01064g00117, Peaxi162Scf00126g01322, Peaxi162Scf00811g00452,
Peaxi162Scf00472g00610, Peaxi162Scf50020g00002, Peaxi162Scf00034g00049, Peaxi162Scf00017g00256, Peaxi162Scf00130g00016, Peaxi162Scf00065g01511, Peaxi162Scf01492g00009, Peaxi162Scf00406g00034, Peaxi162Scf00431g00011, Peaxi162Scf00979g00022, Peaxi162Scf00111g00137, Peaxi162Scf00647g00219, Peaxi162Scf00112g01219, Peaxi162Scf00207g00334, Peaxi162Scf00100g00023, Peaxi162Scf00310g00515, Peaxi162Scf00427g00719, Peaxi162Scf00003g02440, Peaxi162Scf00046g00229, Peaxi162Scf00108g00811, Peaxi162Scf00105t00021, Peaxi162Scf00046g01211, Peaxi162Scf00324g00088, Peaxi162Scf01006g00315, Peaxi162Scf01294g00327,
Peaxi162Scf00245g00018, Peaxi162Scf00052g00119, Peaxi162Scf00066g00717, Peaxi162Scf00017g00101, Peaxi162Scf00595g00415, Peaxi162Scf00589g00322, Peaxi162Scf01290g00214, Peaxi162Scf00465g00820, Peaxi162Scf00074g01737, Peaxi162Scf00036g00133, Peaxi162Scf00102g00833, Peaxi162Scf00192g00832, Peaxi162Scf00146g00068, Peaxi162Scf00576g00210, Peaxi162Scf00386g00311, Peaxi162Scf01218g00013, Peaxi162Scf00064g00205, Peaxi162Scf00789t00041, Peaxi162Scf02095g00009, Peaxi162Scf00537g00066, Peaxi162Scf00009g01815, Peaxi162Scf00178g00072, Peaxi162Scf00016g03122, Peaxi162Scf01305g00004, Peaxi162Scf00724g00066,
Peaxi162Scf48856t00001, Peaxi162Scf00705g00031, Peaxi162Scf00111g00013, Peaxi162Scf00002g04713, Peaxi162Scf00285g00817, Peaxi162Scf00236g00042, Peaxi162Scf00150g00213, Peaxi162Scf01372g00041, Peaxi162Scf00620g00920, Peaxi162Scf00420g00566, Peaxi162Scf00011t00041, Peaxi162Scf00288g00096, Peaxi162Scf00423g00081, Peaxi162Scf00094g00011, Peaxi162Scf00798g00027, Peaxi162Scf00231g10125, Peaxi162Scf00818g00014, Peaxi162Scf00002g00492, Peaxi162Scf00089g00323, Peaxi162Scf00047g00423, Peaxi162Scf00408g00321, Peaxi162Scf00026g01611, Peaxi162Scf00016g01636, Peaxi162Scf00616g00625, Peaxi162Scf00003g01818,
Peaxi162Scf00221g00513, Peaxi162Scf01096g00313, Peaxi162Scf00542g00059, Peaxi162Scf00271g00048, Peaxi162Scf03258g00007, Peaxi162Scf00597g00511, Peaxi162Scf00006g00402, Peaxi162Scf00192g00828, Peaxi162Scf00458g00116, Peaxi162Scf00530g00018, Peaxi162Scf00876g00022, Peaxi162Scf00102g01337, Peaxi162Scf00021g00108, Peaxi162Scf02261g00011, Peaxi162Scf00901g00417, Peaxi162Scf00620g00232, Peaxi162Scf00379g00211, Peaxi162Scf00106g00620, Peaxi162Scf00665g00115, Peaxi162Scf00943g00003, Peaxi162Scf01184g00133, Peaxi162Scf00013t00011, Peaxi162Scf00009g00426, Peaxi162Scf00013g00134, Peaxi162Scf00003g03944,
Peaxi162Scf00460t00031, Peaxi162Scf01029g00416, Peaxi162Scf00008g00033, Peaxi162Scf00003g00245, Peaxi162Scf00028g00094, Peaxi162Scf00472g00413, Peaxi162Scf00305g00045, Peaxi162Scf00786g00012, Peaxi162Scf00747g00011, Peaxi162Scf00213g00118, Peaxi162Scf00102g01877, Peaxi162Scf00718g00115, Peaxi162Scf00282g00336, Peaxi162Scf00195g00124, Peaxi162Scf00901g00045, Peaxi162Scf00016g02846, Peaxi162Scf00811g00012, Peaxi162Scf00078g00103, Peaxi162Scf00420g00946, Peaxi162Scf00074g01735, Peaxi162Scf00007g10222, Peaxi162Scf00123g01015, Peaxi162Scf00629g00321, Peaxi162Scf00011g01534, Peaxi162Scf00519g00710,
Peaxi162Scf00615g00523, Peaxi162Scf00652g00036, Peaxi162Scf00454g00001, Peaxi162Scf01064t00022, Peaxi162Scf00531g00325, Peaxi162Scf00038g02139, Peaxi162Scf00611g00021, Peaxi162Scf01287g00012, Peaxi162Scf00109g00112, Peaxi162Scf00258g00123, Peaxi162Scf00632g00012, Peaxi162Scf00595g00425, Peaxi162Scf00057g02231, Peaxi162Scf00160g00717, Peaxi162Scf00038g02229, Peaxi162Scf00569g00049, Peaxi162Scf00538g00520, Peaxi162Scf00372g00055, Peaxi162Scf00073g01719, Peaxi162Scf01084g00017, Peaxi162Scf00001g04617, Peaxi162Scf22083g00001, Peaxi162Scf00174g00062, Peaxi162Scf00371g01024, Peaxi162Scf00101t00151,
Peaxi162Scf00129g00316, Peaxi162Scf01318g00001, Peaxi162Scf00810g00008, Peaxi162Scf00188g01335, Peaxi162Scf00964g00150, Peaxi162Scf00152g00242, Peaxi162Scf00047g02426, Peaxi162Scf00092g00082, Peaxi162Scf00959g00014, Peaxi162Scf00538g00518, Peaxi162Scf00179g00314, Peaxi162Scf00180g00711, Peaxi162Scf00004g03211, Peaxi162Scf00488g00061, Peaxi162Scf00100g00724, Peaxi162Scf00128g01742, Peaxi162Scf00577g00316, Peaxi162Scf00033g01411, Peaxi162Scf01327g00134, Peaxi162Scf01141g00019, Peaxi162Scf00191g00123, Peaxi162Scf00052g00336, Peaxi162Scf00177g00065, Peaxi162Scf00695g00038, Peaxi162Scf00013g00739,
Peaxi162Scf00274g00082, Peaxi162Scf00032g02319, Peaxi162Scf00080g01217, Peaxi162Scf00156g00915, Peaxi162Scf00282g00419, Peaxi162Scf00443g00512, Peaxi162Scf00931g00036, Peaxi162Scf00078g00733, Peaxi162Scf00037g00122, Peaxi162Scf00374g00733, Peaxi162Scf55153g00001, Peaxi162Scf00205g00023, Peaxi162Scf00105g01225, Peaxi162Scf00049g01112, Peaxi162Scf01038g00146, Peaxi162Scf00123g00126, Peaxi162Scf00011t00023, Peaxi162Scf00048g00194, Peaxi162Scf00947g00421, Peaxi162Scf00293g00316, Peaxi162Scf00366g00029, Peaxi162Scf00538g00523, Peaxi162Scf00167g00211, Peaxi162Scf00023g02531, Peaxi162Scf00486g00311,
Peaxi162Scf00391g00531, Peaxi162Scf00542g00313, Peaxi162Scf00391g00048, Peaxi162Scf00001g00525, Peaxi162Scf00135g00149, Peaxi162Scf00021g01519, Peaxi162Scf00209g00719, Peaxi162Scf00916g00110, Peaxi162Scf01081g00015, Peaxi162Scf00337g00075, Peaxi162Scf00160g01521, Peaxi162Scf00660g00817, Peaxi162Scf00599g00008, Peaxi162Scf01011g00215, Peaxi162Scf00235g00814, Peaxi162Scf00442g00526, Peaxi162Scf00363g00519, Peaxi162Scf00323g00042, Peaxi162Scf00011g00031, Peaxi162Scf01114g00013, Peaxi162Scf00076g00027, Peaxi162Scf00401g00012, Peaxi162Scf01211g10016, Peaxi162Scf00152g00009, Peaxi162Scf00386g00110,
Peaxi162Scf00268g00069, Peaxi162Scf00833g00010, Peaxi162Scf00009g00433, Peaxi162Scf00456t00002, Peaxi162Scf00124g01740, Peaxi162Scf01674g00005, Peaxi162Scf00255g00006, Peaxi162Scf00198g00103, Peaxi162Scf00213g00163, Peaxi162Scf00828g00013, Peaxi162Scf00123g01123, Peaxi162Scf00114g01019, Peaxi162Scf00287g01620, Peaxi162Scf00548g00225, Peaxi162Scf00257g00081, Peaxi162Scf00710g00051, Peaxi162Scf00003t00352, Peaxi162Scf01310g00029, Peaxi162Scf00120g00814, Peaxi162Scf00933g00023, Peaxi162Scf00564g00614, Peaxi162Scf00688g00431, Peaxi162Scf00780g00046, Peaxi162Scf00360g00097, Peaxi162Scf00451g00429,
Peaxi162Scf00035g00414, Peaxi162Scf00080g00187, Peaxi162Scf00401g00717, Peaxi162Scf00358g01210, Peaxi162Scf00017g00227, Peaxi162Scf00362g00831, Peaxi162Scf00853g00422, Peaxi162Scf00384g00517, Peaxi162Scf00115g00081, Peaxi162Scf01086g00110, Peaxi162Scf00037g00014, Peaxi162Scf00440g00026, Peaxi162Scf00038g01028, Peaxi162Scf00011g00242, Peaxi162Scf00132g00006, Peaxi162Scf00164g00613, Peaxi162Scf00016g02623, Peaxi162Scf01149g00023, Peaxi162Scf00117g01732, Peaxi162Scf00140g00139, Peaxi162Scf00003g04835, Peaxi162Scf01475g00001, Peaxi162Scf00195g00522, Peaxi162Scf00140g00012, Peaxi162Scf00193g00730,
Peaxi162Scf00065g00120, Peaxi162Scf00336g00132, Peaxi162Scf01093g00117, Peaxi162Scf00088g00085, Peaxi162Scf00450g00859, Peaxi162Scf00719g00053, Peaxi162Scf00065g00002, Peaxi162Scf00268g00710, Peaxi162Scf00171g00618, Peaxi162Scf00554g00919, Peaxi162Scf00188g00931, Peaxi162Scf00033g02911, Peaxi162Scf03393g00018, Peaxi162Scf00377g00719, Peaxi162Scf00332g00430, Peaxi162Scf00208g00185, Peaxi162Scf00369g00067, Peaxi162Scf00188g00624, Peaxi162Scf00076g00031, Peaxi162Scf00252g00123, Peaxi162Scf00001g04232, Peaxi162Scf00004g00010, Peaxi162Scf00119g00828, Peaxi162Scf00169g00062, Peaxi162Scf00169g01812
